Organism: Oryza sativa Japonica Group
Source: MapMan bin assignment (MapMan store resource 541)

Genes assigned to this bin (3):
- LOC4333277 (protein FATTY ACID EXPORT 5)
- LOC4337241 (protein FATTY ACID EXPORT 7)
- LOC4333338 (protein FATTY ACID EXPORT 5)

MapMan bin: Solute transport > carrier-mediated transport > fatty acid transporter (FAX)
Identifier: 24.2.21
Parent bin: Solute transport > carrier-mediated transport
